Purine metabolism in Yersinia canariae
Subsystem of 2607663.3 (emmamglass/ProbioticsAndWomensHealth), a genome-scale metabolic model of Yersinia canariae. It holds 89 reactions and 128 genes.
The model file names no subsystems; reactions are grouped by the subsystem or pathway that their identifiers have in BiGG, VMH, KEGG or MetaCyc, so a group may be only a fragment of its pathway.
The model names genes by KEGG entries, such as emx:FKV68_21460. These are probably homologs, not this organism's own genes.

1. Adenylate Cyclase, Nucleus, EC 4.6.1.1
   ATP => PPi + cAMP + H+  (cytosol)
   Genes: emx:FKV68_21460 or rhl:LPU83_pLPU83d0820 or amih:CO731_02851 or arp:NIES39_E02730 or ter:Tery_3412 or oac:Oscil6304_5106 or yca:F0T03_00975 or tpx:Turpa_1984 or lbo:LBWT_16550 or oxy:HCG48_24790 or pser:ABRG53_f005 or yca:F0T03_15000 or lep:Lepto7376_4199 or lep:Lepto7376_3535 or rca:Rcas_3177 or dfe:Dfer_0962 or bof:FQV39_14950 or hau:Haur_0605 or mtt:Ftrac_1305 or lfs:HFV01_24045 or cap:CLDAP_05270 or dpi:BN4_12706 or dsf:UWK_00157 or fri:FraEuI1c_6737 or msl:Msil_1887 or rpon:G3256_12385

2. Adenosine 3',5'-Phosphate 5'-Nucleotidohydrolase, Nucleus, EC 3.1.4.17, 3.1.4.53
   H2O + cAMP => AMP + H+  (cytosol)
   Genes: eio:H9L01_08020 or yca:F0T03_15410 or fsy:FsymDg_3445 or yca:F0T03_18735

3. Guanylate Cyclase, Nucleus, EC 4.6.1.1, 4.6.1.2
   GTP => cGMP + PPi + H+  (cytosol)
   Genes: emx:FKV68_21460 or rhl:LPU83_pLPU83d0820 or amih:CO731_02851 or arp:NIES39_E02730 or ter:Tery_3412 or oac:Oscil6304_5106 or yca:F0T03_00975 or tpx:Turpa_1984 or lbo:LBWT_16550 or oxy:HCG48_24790 or pser:ABRG53_f005 or yca:F0T03_15000 or lep:Lepto7376_4199 or lep:Lepto7376_3535 or rca:Rcas_3177 or dfe:Dfer_0962 or bof:FQV39_14950 or hau:Haur_0605 or mtt:Ftrac_1305 or lfs:HFV01_24045 or cap:CLDAP_05270 or dpi:BN4_12706 or dsf:UWK_00157 or fri:FraEuI1c_6737 or msl:Msil_1887 or rpon:G3256_12385

4. Guanosine 3',5'-Cyclic Phosphate 5'-Nucleotidohydrolase, Nucleus, EC 3.1.4.17, 3.1.4.35
   H2O + cGMP <=> H+ + GMP  (cytosol)
   Genes: yca:F0T03_15410

5. 5'-AMP nucleotidase, EC 3.1.3.5
   H2O + GMP <=> Guanosine + Phosphate  (cytosol)
   Genes: hip:CGSHiEE_04680 or yca:F0T03_15990 or yca:F0T03_10745 or yca:F0T03_20740 or bana:BARAN1_0251 or yca:F0T03_04420

6. ATP:guanosine 5'-phosphotransferase, EC 2.7.1.73
   ATP + Guanosine <=> ADP + H+ + GMP  (cytosol)
   Genes: yca:F0T03_16010

7. Inosine-5'-Phosphate:Nadp+ Oxidoreductase (Aminating), EC 1.6.6.8, 1.7.1.7
   NADPH + 2 H+ + GMP => NADP + NH3 + IMP  (cytosol)
   Genes: yca:F0T03_04030

8. 5'-AMP nucleotidase, EC 3.1.3.5, 3.1.3.99
   H2O + IMP <=> Phosphate + Inosine  (cytosol)
   Genes: hip:CGSHiEE_04680 or yca:F0T03_15990 or yca:F0T03_10745 or yca:F0T03_20740 or bana:BARAN1_0251 or yca:F0T03_04420

9. Adenosine Deaminase, EC 3.5.4.4
   Adenosine + H2O + H+ <=> Inosine + NH3  (cytosol)
   Genes: yca:F0T03_10960

10. Inosine Kinase, EC 2.7.1.73
   ATP + Inosine <=> ADP + H+ + IMP  (cytosol)
   Genes: yca:F0T03_16010

11. IMP dehydrogenase, EC 1.1.1.205
   H2O + NAD + IMP <=> NADH + H+ + XMP  (cytosol)
   Genes: yca:F0T03_05870 or cag:Cagg_3391 or metz:METMT2_0522

12. Xanthosine 5'-Phosphate Phosphohydrolase, EC 3.1.3.5
   XMP + H2O => Xanthosine + Phosphate  (cytosol)
   Genes: hip:CGSHiEE_04680 or yca:F0T03_15990 or yca:F0T03_10745 or yca:F0T03_20740 or bana:BARAN1_0251 or yca:F0T03_04420

13. RXN0-363, EC 3.2.2.1, 3.2.2.8
   H2O + Xanthosine <=> D-Ribose + XAN  (cytosol)
   Genes: rpod:E0E05_02820 or sfo:Z042_13785

14. Xmp:Pyrophosphate Phosphoribosyltransferase, EC 2.4.2.22, 2.4.2.8
   XAN + PRPP => PPi + H+ + XMP  (cytosol)
   Genes: paeu:BN889_05176 or yca:F0T03_16625 or yen:YE0713

15. Gmp Synthetase, EC 6.3.4.1, 6.3.5.2
   ATP + NH3 + XMP => PPi + AMP + 3 H+ + GMP  (cytosol)
   Genes: yca:F0T03_05875

16. Guanylate Kinase, EC 2.7.4.8
   ATP + H+ + GMP <=> ADP + GDP  (cytosol)
   Genes: yen:YE0047

17. GMP synthase, EC 6.3.5.2
   H2O + ATP + L-Glutamine + XMP => PPi + AMP + L-Glutamate + 3 H+ + GMP  (cytosol)
   Genes: yca:F0T03_05875

18. Xanthosine:Orthophosphate Ribosyltransferase, EC 2.4.2.-, 2.4.2.1
   XAN + Ribose 1-phosphate => Phosphate + Xanthosine  (cytosol)
   Genes: yca:F0T03_16520 or apv:Apar_0977 or yca:F0T03_03490

19. ADENYLOSUCCINATE-SYNTHASE-RXN, EC 6.3.4.4
   GTP + L-Aspartate + IMP => Adenylosuccinate + Phosphate + GDP + 2 H+  (cytosol)
   Genes: yca:F0T03_02480

20. 6-N-(1,2-dicarboxyethyl)AMP AMP-lyase, EC 4.3.2.2
   Adenylosuccinate <=> AMP + Fumarate  (cytosol)
   Genes: psts:E05_36400 or yca:F0T03_09175

21. 6-N-(1,2-Dicarboxyethyl)Amp Amp-Lyase, EC 4.3.2.2
   SAICAR <=> Fumarate + AICAR  (cytosol)
   Genes: psts:E05_36400 or yca:F0T03_09175

22. 10-Formyltetrahydrofolate:5'-phosphoribosyl-5-amino-4-, EC 2.1.2.3
   10-Formyltetrahydrofolate + AICAR <=> FAICAR + Tetrahydrofolate  (cytosol)
   Genes: yca:F0T03_20045

23. Phosphoribosylglycinamide Formyltransferase, EC 2.1.2.2
   10-Formyltetrahydrofolate + GAR <=> H+ + Tetrahydrofolate + N-Formyl-GAR  (cytosol)
   Genes: yca:F0T03_06075 or yca:F0T03_09560

24. Phosphoribosylformylglycinamidine Synthase, EC 6.3.5.3
   H2O + ATP + L-Glutamine + N-Formyl-GAR => 5'-Phosphoribosylformylglycinamidine + ADP + Phosphate + L-Glutamate + H+  (cytosol)
   Genes: yca:F0T03_05625 or hco:LOKO_01542

25. Phosphoribosylformylglycinamidine Cyclo-Ligase, EC 6.3.3.1
   ATP + 5'-Phosphoribosylformylglycinamidine <=> ADP + Phosphate + H+ + AIR  (cytosol)
   Genes: yca:F0T03_06080

26. 5-Amino-1-(5-Phospho-D-Ribosyl)Imidazole:Carbon-Dioxide Ligase (Adp-Forming), EC 6.3.4.18
   AIR + ATP + H2CO3 => 5-phosphoribosyl-5-carboxyaminoimidazole + ADP + Phosphate + 2 H+  (cytosol)
   Genes: yca:F0T03_15880

27. 1-(5-Phospho-D-ribosyl)-5-amino-4-imidazolecarboxylate carboxy-lyase, EC 4.1.1.21
   5'-Phosphoribosyl-4-carboxy-5-aminoimidazole + H+ <=> CO2 + AIR  (cytosol)

28. IMP 1,2-hydrolase (decyclizing), EC 2.1.2.3, 3.5.4.10
   FAICAR => H2O + IMP  (cytosol)
   Genes: yca:F0T03_20045

29. Inosinase, EC 3.2.2.1, 3.2.2.2
   H2O + Inosine <=> HYXN + beta-D-Ribofuranose  (cytosol)
   Genes: rpod:E0E05_02820 or sfo:Z042_13785

30. Hypoxanthine Phosphoribosyltransferase, EC 2.4.2.8
   HYXN + PRPP => PPi + H+ + IMP  (cytosol)
   Genes: paeu:BN889_05176 or yen:YE0713

31. Adenine aminohydrolase, EC 3.5.4.2
   H2O + H+ + Adenine <=> NH3 + HYXN  (cytosol)
   Genes: acin:CBP34_04590

32. Inosine:Phosphate Alpha-D-Ribosyltransferase, EC 2.4.2.1, 2.4.2.15
   HYXN + Ribose 1-phosphate => Phosphate + Inosine  (cytosol)
   Genes: yca:F0T03_16520 or apv:Apar_0977 or yca:F0T03_03490

33. Deoxyinosine:orthophosphate ribosyltransferase, EC 2.4.2.1, 2.4.2.4
   HYXN + deoxyribose-1-phosphate => Phosphate + Deoxyinosine  (cytosol)
   Genes: apv:Apar_0977 or yca:F0T03_03490

34. Deoxyadenosine Aminohydrolase, EC 3.5.4.4
   Deoxyadenosine + H2O + H+ <=> Deoxyinosine + NH3  (cytosol)
   Genes: yca:F0T03_10960

35. Guanosine ribohydrolase, EC 3.2.2.1
   H2O + Guanosine <=> Guanine + beta-D-Ribofuranose  (cytosol)
   Genes: rpod:E0E05_02820 or sfo:Z042_13785

36. Diphosphate 5-Phospho-Alpha-D-Ribosyltransferase, EC 2.4.2.22, 2.4.2.7, 2.4.2.8
   Guanine + PRPP => PPi + H+ + GMP  (cytosol)
   Genes: paeu:BN889_05176 or syf:Synpcc7942_2454 or yca:F0T03_16625 or yen:YE0713 or yca:F0T03_16090

37. Purine Nucleoside Phosphorylase, EC 2.4.2.1, 2.4.2.15
   Guanine + Ribose 1-phosphate => Phosphate + Guanosine  (cytosol)
   Genes: yca:F0T03_16520 or apv:Apar_0977 or yca:F0T03_03490

38. Deoxyguanosine:orthophosphate ribosyltransferase, EC 2.4.2.1, 2.4.2.4
   Guanine + deoxyribose-1-phosphate => Phosphate + Deoxyguanosine  (cytosol)
   Genes: apv:Apar_0977 or yca:F0T03_03490

39. dGTP triphosphohydrolase, EC 3.1.5.1
   dGTP + H2O <=> Triphosphate + Deoxyguanosine + H+  (cytosol)
   Genes: yca:F0T03_04280

40. N-Ribosyladenine Ribohydrolase, EC 3.2.2.1, 3.2.2.7
   H2O + Adenosine <=> Adenine + beta-D-Ribofuranose  (cytosol)
   Genes: rpod:E0E05_02820 or sfo:Z042_13785

41. Amp Phosphoribohydrolase, EC 3.2.2.4
   H2O + AMP <=> Adenine + alpha-D-Ribose 5-phosphate  (cytosol)
   Genes: yca:F0T03_17095 or yca:F0T03_10790

42. ADENPRIBOSYLTRAN-RXN, EC 2.4.2.7, 2.4.2.8
   PRPP + Adenine => PPi + AMP + H+  (cytosol)
   Genes: paeu:BN889_05176 or syf:Synpcc7942_2454 or yen:YE0713 or yca:F0T03_16090

43. Purine Nucleoside Phosphorylase, EC 2.4.2.1
   Phosphate + Adenosine <=> Adenine + Ribose 1-phosphate  (cytosol)
   Genes: yca:F0T03_16520 or apv:Apar_0977 or yca:F0T03_03490

44. Deoxyadenosine:orthophosphate ribosyltransferase, EC 2.4.2.1
   Adenine + deoxyribose-1-phosphate => Phosphate + Deoxyadenosine  (cytosol)
   Genes: apv:Apar_0977 or yca:F0T03_03490

45. 3.6.4.9-RXN, EC 3.6.1.15, 3.6.1.3, 3.6.1.5
   H2O + ATP => ADP + Phosphate + H+  (cytosol)
   Genes: yca:F0T03_04305 or egv:EGCR1_09505 or nre:BES08_30970 or rub:GBA63_18945 or yca:F0T03_15925 or gms:SOIL9_02260 or cap:CLDAP_21170 or saf:SULAZ_1426 or gps:C427_1952 or glo:Glov_2923

46. GTP diphosphohydrolase (diphosphate-forming), EC 3.6.1.19, 3.6.1.8
   H2O + GTP => GMP + PPi + 2 H+  (cytosol)
   Genes: yca:F0T03_04305 or pbq:C3V37_07720 or yca:F0T03_17765 or cst:CLOST_0588

47. ATP Pyrophosphatase, EC 3.6.1.8
   H2O + ATP => PPi + AMP + 2 H+  (cytosol)
   Genes: yca:F0T03_04305

48. 5'-Nucleotidase, EC 3.1.3.5
   H2O + AMP => Phosphate + Adenosine  (cytosol)
   Genes: hip:CGSHiEE_04680 or yca:F0T03_15990 or yca:F0T03_10745 or yca:F0T03_20740 or bana:BARAN1_0251 or yca:F0T03_04420

49. 2'-Deoxyadenosine 5'-monophosphate phosphohydrolase, EC 3.1.3.5
   dAMP + H2O => Phosphate + Deoxyadenosine  (cytosol)
   Genes: hip:CGSHiEE_04680 or yca:F0T03_15990 or yca:F0T03_10745 or yca:F0T03_20740 or bana:BARAN1_0251 or yca:F0T03_04420 or yee:YE5303_11301

50. Sulfate Adenylyltransferase, EC 2.7.7.4
   PPi + APS => Sulfate + ATP  (cytosol)
   Genes: ksc:CD178_02331 or acta:C1701_22820 or mtea:DK419_27425 or nio:NITINOP_1277 or alus:STSP2_00020 or rpe:RPE_1761 or yca:F0T03_04365 or maqu:Maq22A_c18930 or rop:ROP_09870 or yep:YE105_C0745 or mio:AOA12_02145

51. Adenylylsulfate Kinase, EC 2.7.1.25
   ATP + APS <=> ADP + 3-phosphoadenylylsulfate + H+  (cytosol)
   Genes: ksc:CD178_02331 or yca:F0T03_04375 or nio:NITINOP_1277 or alus:STSP2_00020 or rpe:RPE_1761 or rop:ROP_09870

52. 2'-Deoxyguanosine 5'-diphosphate:oxidized-thioredoxin, EC 1.17.4.1
   GDP + trdrd <=> dGDP + H2O + trdox  (cytosol)
   Genes: jpo:G7058_09485 or yca:F0T03_05145 or oat:OAN307_c37770 or mthn:4412656_03530 or yca:F0T03_07840 or yca:F0T03_07845 or yca:F0T03_05150

53. Dgmp Phosphotransferase, EC 2.7.4.12, 2.7.4.8
   ATP + H+ + dGMP <=> ADP + dGDP  (cytosol)
   Genes: yen:YE0047

54. dATP:pyruvate O2-phosphotransferase, EC 2.7.1.40
   Phosphoenolpyruvate + H+ + dGDP <=> Pyruvate + dGTP  (cytosol)
   Genes: yca:F0T03_10220 or yel:LC20_02454

55. GTP:pyruvate 2-O-phosphotransferase, EC 2.7.1.40
   GDP + Phosphoenolpyruvate + H+ <=> Pyruvate + GTP  (cytosol)
   Genes: yca:F0T03_10220 or yel:LC20_02454

56. dATP:pyruvate 2-O-phosphotransferase, EC 2.7.1.40
   Phosphoenolpyruvate + H+ + dADP <=> Pyruvate + dATP  (cytosol)
   Genes: yca:F0T03_10220 or yel:LC20_02454

57. Dadp Phosphotransferase, EC 2.7.4.6
   ATP + dADP <=> ADP + dATP  (cytosol)
   Genes: yro:CH64_1466

58. 2'-Deoxyguanosine 5'-triphosphate diphosphohydrolase, EC 3.6.1.-, 3.6.1.19
   H2O + dGTP => PPi + 2 H+ + dGMP  (cytosol)
   Genes: pbq:C3V37_07720 or yca:F0T03_17765 or cst:CLOST_0588

59. 2'-Deoxyguanosine 5'-monophosphate phosphohydrolase, EC 3.1.3.5
   dGMP + H2O => Deoxyguanosine + Phosphate  (cytosol)
   Genes: hip:CGSHiEE_04680 or yca:F0T03_15990 or yca:F0T03_10745 or yca:F0T03_20740 or bana:BARAN1_0251 or yca:F0T03_04420 or yee:YE5303_11301

60. Dgdp Phosphotransferase, EC 2.7.4.6
   ATP + dGDP <=> ADP + dGTP  (cytosol)
   Genes: yro:CH64_1466

61. 2'-Deoxyadenosine 5'-diphosphate:oxidized-thioredoxin, EC 1.17.4.1
   ADP + trdrd <=> dADP + H2O + trdox  (cytosol)
   Genes: jpo:G7058_09485 or yca:F0T03_05145 or oat:OAN307_c37770 or mthn:4412656_03530 or yca:F0T03_07840 or yca:F0T03_07845 or yca:F0T03_05150

62. Atp:Damp Phosphotransferase, EC 2.7.4.11, 2.7.4.3
   ATP + H+ + dAMP <=> ADP + dADP  (cytosol)
   Genes: yca:F0T03_16065

63. 1-(5'-Phosphoribosyl)-5-Amino-4-Imidazolecarboxamide:Pyrophosphate Phosphoribosyltransferase, EC 2.4.2.7
   5-Amino-4-imidazolecarboxyamide + PRPP => AICAR + PPi + H+  (cytosol)
   Genes: syf:Synpcc7942_2454 or yca:F0T03_16090

64. Adenylokinase, EC 2.7.4.3
   ATP + AMP + H+ <=> 2 ADP  (cytosol)
   Genes: yca:F0T03_16065

65. Glutamine Ribosylpyrophosphate 5-Phosphate Amidotransferase, EC 2.4.2.14
   H2O + L-Glutamine + PRPP => 5-Phosphoribosylamine + PPi + L-Glutamate + H+  (cytosol)
   Genes: yca:F0T03_07530

66. Phosphoribosylglycinamide Synthetase, EC 6.3.4.13
   ATP + Glycine + 5-Phosphoribosylamine => ADP + Phosphate + H+ + GAR  (cytosol)
   Genes: yca:F0T03_20050

67. Adp-Ribose Pyrophosphatase, EC 3.6.1.-, 3.6.1.13, 3.6.1.21
   ADPribose + H2O => AMP + 2 H+ + ribose-5-phosphate  (cytosol)
   Genes: ape:APE_2080.1 or yca:F0T03_18745 or yca:F0T03_20730 or rle:RL1593

68. 2',3'-Cyclic GMP 3'-nucleotidohydrolase, EC 3.1.4.16
   2',3'-Cyclic GMP + H2O <=> Gp + H+  (cytosol)
   Genes: yca:F0T03_02565 or yca:F0T03_15320

69. 3'-nucleotidase (GMP), EC 3.1.3.6
   H2O + Gp => Phosphate + Guanosine  (cytosol)
   Genes: yca:F0T03_02565 or yca:F0T03_15320

70. 2',3'-Cyclic AMP 3'-nucleotidohydrolase, EC 3.1.4.16
   2',3'-Cyclic AMP + H2O <=> 3'-AMP + H+  (cytosol)
   Genes: yca:F0T03_02565 or yca:F0T03_15320

71. 3'-Adenosine monophosphate phosphohydrolase, EC 3.1.3.6
   H2O + 3'-AMP => Phosphate + Adenosine  (cytosol)
   Genes: yca:F0T03_02565 or yca:F0T03_15320

72. Gtp Diphosphokinase, EC 2.7.6.5
   ATP + GTP <=> AMP + 2 H+ + Guanosine 5'-triphosphate,3'-diphosphate  (cytosol)
   Genes: yhi:D5F51_00245 or yca:F0T03_04300

73. Guanosine-5'-Triphosphate,3'-Diphosphate Pyrophosphatase, EC 3.6.1.11, 3.6.1.40
   Guanosine 5'-triphosphate,3'-diphosphate + H2O => Guanosine 3',5'-bis(diphosphate) + Phosphate + H+  (cytosol)
   Genes: yca:F0T03_00850 or yca:F0T03_06045 or cthi:THC_1650 or tid:Thein_0147 or tav:G4V39_10830

74. Guanosine-3',5'-bis(diphosphate) 3'-pyrophosphohydrolase, EC 3.1.7.2
   H2O + Guanosine 3',5'-bis(diphosphate) => PPi + GDP  (cytosol)
   Genes: yhi:D5F51_00245

75. XTP pyrophosphohydrolase, EC 3.6.1.-, 3.6.1.19, 3.6.1.66
   XTP + H2O => PPi + 2 H+ + XMP  (cytosol)
   Genes: pbq:C3V37_07720 or yca:F0T03_17765 or cst:CLOST_0588

76. APS:ATP adenylyltransferase, EC 2.7.7.53
   ATP + APS => Sulfate + H+ + AppppA  (cytosol)
   Genes: pfi:PFC_04760

77. Bis(5'-Nucleosyl)-Tetraphosphatase (Symmetrical), EC 3.6.1.41
   AppppA + H2O <=> 2 ADP  (cytosol)
   Genes: yca:F0T03_03740 or cace:CACET_c38350

78. P1,P4-Bis(5'-Adenosyl)-Tetraphosphate Adenylohydrolase, EC 3.6.1.17, 3.6.1.61
   H2O + AppppA <=> ATP + AMP + H+  (cytosol)
   Genes: mhd:Marky_0630

79. ADP:ATP adenylyltransferase, EC 2.7.7.53
   ATP + ADP => Phosphate + H+ + AppppA  (cytosol)
   Genes: pfi:PFC_04760

80. Urate,Nadh:Oxygen Oxidoreductase (5-Hydroxyisourate Forming), EC 1.14.13.113
   Urate + NADH + O2 + H+ => 5-Hydroxyisourate + H2O + NAD  (cytosol)
   Genes: kgy:EHF36_08190

81. Ureidoglycine Aminohydrolase, EC 3.5.3.-, 3.5.3.26
   Ureidoglycine + H2O => Ureidoglycolate + NH3  (cytosol)
   Genes: hml:HmaOT1_02400

82. Phosphoribosylaminoimidazole-Succinocarboxamide Synthetase, EC 6.3.2.6
   5'-Phosphoribosyl-4-carboxy-5-aminoimidazole + ATP + L-Aspartate => ADP + Phosphate + 2 H+ + SAICAR  (cytosol)
   Genes: yca:F0T03_06135

83. ATP:IDP phosphotransferase, EC 2.7.4.6
   ATP + IDP <=> ADP + ITP  (cytosol)
   Genes: yro:CH64_1466

84. Inosine 5'-triphosphate pyrophosphohydrolase, EC 3.6.1.-, 3.6.1.19, 3.6.1.8
   ITP + H2O => IMP + PPi + 2 H+  (cytosol)
   Genes: yca:F0T03_04305 or pbq:C3V37_07720 or yca:F0T03_17765 or cst:CLOST_0588

85. ATP:ADP phosphatransferase
   =>
   Genes: yro:CH64_1466 Closed in the default model.

86. Gdp Phosphotransferase, EC 2.7.4.6
   ATP + GDP <=> ADP + GTP  (cytosol)
   Genes: yro:CH64_1466

87. Atp:Didp Phosphotransferase, EC 2.7.4.6
   dIDP + ATP <=> dITP + ADP  (cytosol)
   Genes: yro:CH64_1466

88. 2'-Deoxyinosine-5'-triphosphate pyrophosphohydrolase, EC 3.6.1.-, 3.6.1.19
   dITP + H2O => dIMP + PPi + 2 H+  (cytosol)
   Genes: pbq:C3V37_07720 or yca:F0T03_17765 or cst:CLOST_0588

89. 5-carboxyamino-1-(5-phospho-D-ribosyl)imidazole carboxymutase, EC 5.4.99.18
   5'-Phosphoribosyl-4-carboxy-5-aminoimidazole => H+ + 5-phosphoribosyl-5-carboxyaminoimidazole  (cytosol)
   Genes: yca:F0T03_15875